DTTP biosynthesis in Streptomyces formicae

Class: Pyrimidine metabolism. Proteins placed by automatic annotation (unreviewed entries).

Member: thymidylate synthase (FAD) (EC 2.1.1.148). Genes: thyX (KY5_5871, A0A291QGQ0)
  dUMP + (6R)-5,10-methylene-5,6,7,8-tetrahydrofolate + NADPH + H(+) = dTMP + (6S)-5,6,7,8-tetrahydrofolate + NADP(+) [RHEA:29043]
